KDO(2)-lipid A biosynthesis in Francisella tularensis subsp. novicida U112

Class: Glycolipid biosynthesis. Proteins placed by automatic annotation (unreviewed entries).

Other members. Genes: acpP (FTN_1340, A0Q7K0)
